Pathway: Sulfur relay system - Clavibacter michiganensis subsp. michiganensis
KEGG pathway cmi04122
Organism: Clavibacter michiganensis subsp. michiganensis (Prokaryotes > Bacteria > Actinomycetota > Clavibacter)
The steps and any description are KEGG's general ones. This genome's genes are matched to them by orthology.
Class: Genetic Information Processing > Folding, sorting and degradation

[Interactions and regulation (reference wiring, genes placed by orthology)]
- csdA activates sseA/sseB.
- moaD binds moeB.
- moaD activates moaE.
- csdA activates moeB.

[Genes]
- trmU (CMM_1403): tRNA-uridine 2-sulfurtransferase [K00566; EC 2.8.1.13]
- sseA (CMM_1667): thiosulfate/3-mercaptopyruvate sulfurtransferase [K01011; EC 2.8.1.1, 2.8.1.2]
- sseB (CMM_2426): thiosulfate/3-mercaptopyruvate sulfurtransferase [K01011; EC 2.8.1.1, 2.8.1.2]
- moaE (CMM_2311): molybdopterin cofactor biosynthesis protein [K03635; EC 2.8.1.12]
- moaD (CMM_2347): sulfur-carrier protein [K03636]
- moaC (CMM_2313): putative molybdenum cofactor biosynthesis protein [K03637; EC 4.6.1.17]
- moaA2 (CMM_2346): putative molybdenum cofactor biosynthesis protein [K03639; EC 4.1.99.22]
- csdA (CMM_1402): cysteine desulfurase [K04487; EC 2.8.1.7]
- moeB (CMM_2363): sulfur-carrier protein adenylyltransferase/sulfurtransferase [K21147; EC 2.7.7.80, 2.7.7.-, 2.8.1.11, 2.8.1.-]
